One subsystem of EMBL GEMs Photobacterium aquae CGMCC 1 12159, a genome-scale metabolic model of Photobacterium aquae CGMCC 1 12159: 4 reactions and 5 genes.
The model file names no subsystems; reactions are grouped by the subsystem or pathway that their identifiers have in BiGG, VMH, KEGG or MetaCyc, so a group may be only a fragment of its pathway.

reaction | equation | compartment | EC | gene rule | PMID
L-alanine dehydrogenase | L-Alanine + H2O + NAD+ → H+ + NADH + Ammonium + Pyruvate | cytosol | 1.4.1.1 | WP_047877168.1 or WP_047877898.1 | -
Carboxyspermidine dehydrogenase | L-Aspartate 4-semialdehyde + H+ + NADPH + Putrescine → H2O + NADP+ + Carboxyspermidine | cytosol | 1.5.1.43 | WP_047877883.1 | -
Carboxynorspermidine decarboxylase | H+ + Carboxyspermidine → CO2 + Spermidine | cytosol | 4.1.1.96 | WP_047877884.1 | -
Ornithine transacetylase | N2-Acetyl-L-ornithine + L-Glutamate ⇌ N-Acetyl-L-glutamate + Ornithine | cytosol | 2.3.1.35 | WP_047876945.1 | -

Genes: WP_047877168.1, WP_047877898.1, WP_047877884.1, WP_047877883.1, WP_047876945.1

Subsystem: Amino Acid Metabolism